Non-phosphorylated Entner-Doudoroff pathway in Suttonella R2A3

Genome GCF_021513215.1 (Gammaproteobacteria); 3 of 11 orthologous groups present.

- Gdh, Glucose 1-dehydrogenase (COG1063; EC 1.1.1.47): L0B52_RS02710 (WP_235065004.1, 365 aa), L0B52_RS07985 (WP_235064201.1, 346 aa)
- Gld, Glucose 1-dehydrogenase (COG2303; EC 1.1.5.9): L0B52_RS06830 (WP_235063983.1, 552 aa)
- GarK, Glycerate 2-kinase (COG1929; EC 2.7.1.165): L0B52_RS07140 (WP_235064043.1, 376 aa)
Not found in this genome: Gnl (COG3386), GntK (COG3265), GntF (COG1070), Gad (COG4948), CutA (COG1529), CutB (COG1319), CutC (COG2080), GckA (COG2379)
